A KEGG organism pathway
Organism: Polyodon spathula (Mississippi paddlefish) (Eukaryotes > Animals > Fishes > other Actinopterygii)
Genes are placed on KEGG's reference pathway by orthology. The organism may not use every step.

Reaction sequence 1
Step 1: alpha-D-Glucose => alpha-D-Glucose 6-phosphate. ATP + alpha-D-Glucose <=> ADP + alpha-D-Glucose 6-phosphate (R01786, EC 2.7.1.1, 2.7.1.2). Catalysed by hexokinase: 121296923, 121297019, 121326118, hkdc1 (121326119), 121321907, 121321908, 121302348, 121303094; glucokinase: 121302068, 121303104. Alternatively: alpha-D-Glucose + ADP <=> alpha-D-Glucose 6-phosphate + AMP (R09085, EC 2.7.1.147). Catalysed by ADP-dependent glucokinase: 121294614, 121299361, 121315374, 121317649.
Step 2: alpha-D-Glucose 6-phosphate <=> D-Fructose 6-phosphate (R13199, EC 5.3.1.9). Catalysed by glucose-6-phosphate isomerase: 121296276, 121325770.
Step 3: D-Fructose 6-phosphate => D-Fructose 1,6-bisphosphate. ATP + D-Fructose 6-phosphate <=> ADP + D-Fructose 1,6-bisphosphate (R00756, EC 2.7.1.11). Catalysed by 6-phosphofructokinase 1: 121308865, 121322094, pfklb (121322806), 121310827, 121314084.
Step 4: D-Fructose 1,6-bisphosphate <=> Glycerone phosphate + D-Glyceraldehyde 3-phosphate (R01068, EC 4.1.2.13). Catalysed by fructose-bisphosphate aldolase, class I: 121306824, 121308753, aldob (121302447), 121305342.
Step 5: Glycerone phosphate <=> D-Glyceraldehyde 3-phosphate. D-Glyceraldehyde 3-phosphate <=> Glycerone phosphate (R01015, EC 5.3.1.1). Catalysed by triosephosphate isomerase (TIM): tpi1b (121325732).
Step 6: D-Glyceraldehyde 3-phosphate <=> 3-Phospho-D-glyceroyl phosphate. D-Glyceraldehyde 3-phosphate + Orthophosphate + NAD+ <=> 3-Phospho-D-glyceroyl phosphate + NADH + H+ (R01061, EC 1.2.1.12). Catalysed by glyceraldehyde 3-phosphate dehydrogenase (phosphorylating): gapdh (121296488), 121325545; glyceraldehyde-3-phosphate dehydrogenase (phosphorylating), spermatogenic: 121299100, 121304239.
Step 7: 3-Phospho-D-glyceroyl phosphate <=> 3-Phospho-D-glycerate. ATP + 3-Phospho-D-glycerate <=> ADP + 3-Phospho-D-glyceroyl phosphate (R01512, EC 2.7.2.3). Catalysed by phosphoglycerate kinase: 121295652, 121318687.
Step 8: 3-Phospho-D-glycerate <=> 2-Phospho-D-glycerate. 2-Phospho-D-glycerate <=> 3-Phospho-D-glycerate (R01518, EC 5.4.2.11). Catalysed by 2,3-bisphosphoglycerate-dependent phosphoglycerate mutase: 121321793, 121302446, pgam2 (121303230), 121325441; bisphosphoglycerate/phosphoglycerate mutase: 121318552, 121319494.
Step 9: 2-Phospho-D-glycerate <=> Phosphoenolpyruvate. 2-Phospho-D-glycerate <=> Phosphoenolpyruvate + H2O (R00658, EC 4.2.1.11). Catalysed by enolase 1/2/3: 121325742, 121306524, 121328643, 121328854, eno3 (121305720); enolase 4: eno4 (121326057).
Step 10: Phosphoenolpyruvate => Pyruvate. ATP + Pyruvate <=> ADP + Phosphoenolpyruvate (R00200, EC 2.7.1.40). Catalysed by pyruvate kinase: 121294682, 121299263, pklr (121307006).

Reaction sequence 2
Step 1: Oxaloacetate => Phosphoenolpyruvate. GTP + Oxaloacetate <=> GDP + Phosphoenolpyruvate + CO2 (R00431, EC 4.1.1.32). Catalysed by phosphoenolpyruvate carboxykinase (GTP): 121298464, pck2 (121305155), 121319441. Alternatively: ITP + Oxaloacetate <=> IDP + Phosphoenolpyruvate + CO2 (R00726, EC 4.1.1.32). Catalysed by phosphoenolpyruvate carboxykinase (GTP): 121298464, pck2, 121319441.
Step 2: Phosphoenolpyruvate <=> 2-Phospho-D-glycerate. Reaction R00658 (121325742, 121306524, 121328643, 121328854, eno3, eno4), as in step 9 of reaction sequence 1.
Step 3: 2-Phospho-D-glycerate <=> 3-Phospho-D-glycerate. Reaction R01518 (121321793, 121302446, pgam2, 121325441, 121318552, 121319494), as in step 8 of reaction sequence 1.
Step 4: 3-Phospho-D-glycerate <=> 3-Phospho-D-glyceroyl phosphate. Reaction R01512 (121295652, 121318687), as in step 7 of reaction sequence 1.
Step 5: 3-Phospho-D-glyceroyl phosphate <=> D-Glyceraldehyde 3-phosphate. Reaction R01061 (gapdh, 121325545, 121299100, 121304239), as in step 6 of reaction sequence 1.
Step 6: D-Glyceraldehyde 3-phosphate <=> Glycerone phosphate. Reaction R01015 (tpi1b), as in step 5 of reaction sequence 1.
Step 7: Glycerone phosphate + D-Glyceraldehyde 3-phosphate <=> D-Fructose 1,6-bisphosphate. Reaction R01068 (121306824, 121308753, aldob, 121305342), as in step 4 of reaction sequence 1.
Step 8: D-Fructose 1,6-bisphosphate => D-Fructose 6-phosphate. D-Fructose 1,6-bisphosphate + H2O <=> D-Fructose 6-phosphate + Orthophosphate (R00762, EC 3.1.3.11). Catalysed by fructose-1,6-bisphosphatase I: 121300302, 121300312, 121317224, 121317239.

Reaction sequence 3
Step 1: Pyruvate + Thiamin diphosphate => 2-(alpha-Hydroxyethyl)thiamine diphosphate. Pyruvate + Thiamin diphosphate <=> 2-(alpha-Hydroxyethyl)thiamine diphosphate + CO2 (R00014, EC 1.2.4.1). Catalysed by pyruvate dehydrogenase E1 component subunit alpha: 121302735; pyruvate dehydrogenase E1 component subunit beta: 121298340, 121329097.
Step 2: 2-(alpha-Hydroxyethyl)thiamine diphosphate + Enzyme N6-(lipoyl)lysine <=> [Dihydrolipoyllysine-residue acetyltransferase] S-acetyldihydrolipoyllysine + Thiamin diphosphate (R03270, EC 1.2.4.1). Catalysed by pyruvate dehydrogenase E1 component subunit alpha: 121302735; pyruvate dehydrogenase E1 component subunit beta: 121298340, 121329097.
Step 3: [Dihydrolipoyllysine-residue acetyltransferase] S-acetyldihydrolipoyllysine <=> Acetyl-CoA + Enzyme N6-(dihydrolipoyl)lysine. Acetyl-CoA + Enzyme N6-(dihydrolipoyl)lysine <=> CoA + [Dihydrolipoyllysine-residue acetyltransferase] S-acetyldihydrolipoyllysine (R02569, EC 2.3.1.12). Catalysed by pyruvate dehydrogenase E2 component (dihydrolipoyllysine-residue acetyltransferase): dlat (121304058).
* Alternative to steps 1-3: Pyruvate => Acetyl-CoA. Pyruvate + CoA + NAD+ <=> Acetyl-CoA + CO2 + NADH + H+ (R00209, EC 1.2.1.104). Catalysed by pyruvate dehydrogenase E1 component subunit alpha: 121302735; pyruvate dehydrogenase E1 component subunit beta: 121298340, 121329097; dihydrolipoyl dehydrogenase: 121318328, 121319774; pyruvate dehydrogenase E2 component (dihydrolipoyllysine-residue acetyltransferase): dlat.
Step 4: Enzyme N6-(dihydrolipoyl)lysine <=> Enzyme N6-(lipoyl)lysine. Enzyme N6-(dihydrolipoyl)lysine + NAD+ <=> Enzyme N6-(lipoyl)lysine + NADH + H+ (R07618, EC 1.8.1.4). Catalysed by dihydrolipoyl dehydrogenase: 121318328, 121319774.

Further reactions
* alpha-D-Glucose <=> beta-D-Glucose (R01602, EC 5.1.3.3). Catalysed by aldose 1-epimerase: galm (121316883).
* beta-D-Glucose => beta-D-Glucose 6-phosphate. ATP + beta-D-Glucose <=> ADP + beta-D-Glucose 6-phosphate (R01600, EC 2.7.1.1, 2.7.1.2). Catalysed by hexokinase: 121296923, 121297019, 121326118, hkdc1, 121321907, 121321908, 121302348, 121303094; glucokinase: 121302068, 121303104.
* beta-D-Glucose <=> beta-D-Glucose 6-phosphate. beta-D-Glucose + ADP <=> beta-D-Glucose 6-phosphate + AMP (R09086, EC 2.7.1.147). Catalysed by ADP-dependent glucokinase: 121294614, 121299361, 121315374, 121317649.
* alpha-D-Glucose 6-phosphate => alpha-D-Glucose. alpha-D-Glucose 6-phosphate + H2O <=> alpha-D-Glucose + Orthophosphate (R01788, EC 3.1.3.9). Catalysed by glucose-6-phosphatase: g6pc3 (121301875), 121301985, 121302035, 121322292, 121324720.
* alpha-D-Glucose 6-phosphate <=> beta-D-Glucose 6-phosphate (R02739, EC 5.3.1.9). Catalysed by glucose-6-phosphate isomerase: 121296276, 121325770.
* alpha-D-Glucose 6-phosphate <=> beta-D-Fructose 6-phosphate (R02740, EC 5.3.1.9). Catalysed by glucose-6-phosphate isomerase: 121296276, 121325770.
* 3-Phospho-D-glyceroyl phosphate <=> 2,3-Bisphospho-D-glycerate (R01662, EC 5.4.2.4). Catalysed by bisphosphoglycerate/phosphoglycerate mutase: 121318552, 121319494.
* 2,3-Bisphospho-D-glycerate <=> 3-Phospho-D-glycerate. 2,3-Bisphospho-D-glycerate + Protein histidine <=> 3-Phospho-D-glycerate + Protein N(tau)-phospho-L-histidine (R01516, EC 5.4.2.11). Catalysed by bisphosphoglycerate/phosphoglycerate mutase: 121318552, 121319494.
* 2,3-Bisphospho-D-glycerate => 2-Phospho-D-glycerate. 2,3-Bisphospho-D-glycerate + H2O <=> 2-Phospho-D-glycerate + Orthophosphate (R09532, EC 3.1.3.80). Catalysed by multiple inositol-polyphosphate phosphatase / 2,3-bisphosphoglycerate 3-phosphatase: minpp1b (121325690).
* Acetate => Acetyl-CoA. ATP + Acetate + CoA <=> AMP + Diphosphate + Acetyl-CoA (R00235, EC 6.2.1.1). Catalysed by acetyl-CoA synthetase: 121298056, 121315771, 121316872, 121329986, acss2l (121313534), 121319283.
* Acetaldehyde <=> Acetate. Acetaldehyde + NAD+ + H2O <=> Acetate + NADH + H+ (R00710, EC 1.2.1.3). Catalysed by aldehyde dehydrogenase (NAD+): 121297199, 121300056, 121308599; aldehyde dehydrogenase family 9 member A1: 121326944; aldehyde dehydrogenase family 7 member A1: 121315548, aldh7a1 (121302406).
* Acetaldehyde <=> Acetate. Acetaldehyde + NADP+ + H2O <=> Acetate + NADPH + H+ (R00711, EC 1.2.1.5). Catalysed by aldehyde dehydrogenase (NAD(P)+): aldh3b4 (121297054), aldh3b1 (121302117).
* (S)-Lactate <=> Pyruvate. (S)-Lactate + NAD+ <=> Pyruvate + NADH + H+ (R00703, EC 1.1.1.27). Catalysed by L-lactate dehydrogenase: 121294678, 121294261, 121320113, 121318006, 121329976, 121330400.
* Ethanol <=> Acetaldehyde. Ethanol + NADP+ <=> Acetaldehyde + NADPH + H+ (R00746, EC 1.1.1.2). Catalysed by alcohol dehydrogenase (NADP+): akr1a1b (121327379), akr1a1a (121328243).
* Ethanol <=> Acetaldehyde. Ethanol + NAD+ <=> Acetaldehyde + NADH + H+ (R00754, EC 1.1.1.1). Catalysed by S-(hydroxymethyl)glutathione dehydrogenase / alcohol dehydrogenase: 121295742, 121322344, 121322353, 121322365, 121322373, 121324122, 121324182, 121324231.
* D-Glucose 1-phosphate <=> alpha-D-Glucose 6-phosphate (R00959, EC 5.4.2.2). Catalysed by phosphoglucomutase: 121326356, 121331178; phosphoglucomutase / phosphopentomutase: 121320369, pgm2 (121323861).

Compounds on the reference map, across all species
Pyruvate; Acetyl-CoA; D-Glucose; Acetate; Oxaloacetate; Thiamin diphosphate; Phosphoenolpyruvate; Acetaldehyde; D-Fructose 6-phosphate; D-Glucose 1-phosphate; Glycerone phosphate; D-Glyceraldehyde 3-phosphate; (S)-Lactate; 3-Phospho-D-glycerate; beta-D-Glucose; 3-Phospho-D-glyceroyl phosphate; alpha-D-Glucose; D-Fructose 1,6-bisphosphate; Ethanol; 2-Phospho-D-glycerate; alpha-D-Glucose 6-phosphate; 2,3-Bisphospho-D-glycerate; beta-D-Glucose 6-phosphate; Salicin; 2-(alpha-Hydroxyethyl)thiamine diphosphate; Arbutin; Arbutin 6-phosphate; Salicin 6-phosphate; Enzyme N6-(lipoyl)lysine; Enzyme N6-(dihydrolipoyl)lysine; [Dihydrolipoyllysine-residue acetyltransferase] S-acetyldihydrolipoyllysine

Name of this pathway: Glycolysis / Gluconeogenesis - Polyodon spathula (Mississippi paddlefish)
KEGG pathway pspa00010
Class: Metabolism > Carbohydrate metabolism

Glycolysis is the process of converting glucose into pyruvate and generating small amounts of ATP (energy) and NADH (reducing power). It is a central pathway that produces important precursor metabolites: six-carbon compounds of glucose-6P and fructose-6P and three-carbon compounds of glycerone-P, glyceraldehyde-3P, glycerate-3P, phosphoenolpyruvate, and pyruvate. Acetyl-CoA, another important precursor metabolite, is produced by oxidative decarboxylation of pyruvate. When the enzyme genes of this pathway are examined in completely sequenced genomes, the reaction steps of three-carbon compounds from glycerone-P to pyruvate form a conserved core module, which is found in almost all organisms and which sometimes contains operon structures in bacterial genomes. Gluconeogenesis is a synthesis pathway of glucose from noncarbohydrate precursors. It is essentially a reversal of glycolysis with minor variations of alternative paths.

Modules complete in this genome
* Glycolysis, core module involving three-carbon compounds (M00002)
* Gluconeogenesis, oxaloacetate => fructose-6P (M00003)
* Glycolysis (Embden-Meyerhof pathway), glucose => pyruvate (M00001)
* Pyruvate oxidation, pyruvate => acetyl-CoA (M00307)

Related pathways
* Citrate cycle (TCA cycle); Pentose phosphate pathway; Starch and sucrose metabolism; Pyruvate metabolism; Propanoate metabolism
